Slc1a4
Organism: Rattus norvegicus (translated from human by orthology)
Identifier: A6JQ21

Regulation collected from pathway and interaction resources:
1. Creb3l1 (Cyclic AMP-responsive element-binding protein 3-like protein 1) represses transcription of Slc1a4 [GEREDB, JASPAR, TRRUST, DoRothEA confidence A; PMID 17617614]
2. Transcription factors without a cited paper, each regulates transcription of Slc1a4: Egr1 [PAZAR, RegNetwork, TRED, DoRothEA confidence A]